GMP biosynthesis in Aquirufa antheringensis

Class: Purine metabolism. Proteins placed by automatic annotation (unreviewed entries).

Sub-pathway: GMP from XMP (L-Gln route)
Step 1 of 1: GMP synthase (glutamine-hydrolyzing) (EC 6.3.5.2). Genes: guaA (EWU20_06320, A0A4V2IVN3)
  XMP + L-glutamine + ATP + H2O = GMP + L-glutamate + AMP + diphosphate + 2 H(+) [RHEA:11680]
